Peptidyl-diphthamide biosynthesis in Cafeteria roenbergensis

Class: Protein modification. Proteins placed by automatic annotation (unreviewed entries).

Member: 2-(3-amino-3-carboxypropyl)histidine synthase (EC 2.5.1.108). Genes: FNF29_01576 (A0A5A8CV28)
  L-histidyl-[translation elongation factor 2] + S-adenosyl-L-methionine = 2-[(3S)-amino-3-carboxypropyl]-L-histidyl-[translation elongation factor 2] + S-methyl-5'-thioadenosine + H(+) [RHEA:36783]
Member: diphthine methyl ester synthase (EC 2.1.1.314). Genes: FNF29_01256 (A0A5A8DXR1)
  2-[(3S)-amino-3-carboxypropyl]-L-histidyl-[translation elongation factor 2] + 4 S-adenosyl-L-methionine = diphthine methyl ester-[translation elongation factor 2] + 4 S-adenosyl-L-homocysteine + 3 H(+) [RHEA:42652]
Other members. Genes: FNF29_06452 (A0A5A8C842)
